MapMan bin: RNA processing > organelle machinery > pre-mRNA splicing > mitochondrial RNA splicing > group-II intron splicing > splicing factor (MISF68)
Species: Ceratophyllum demersum
Database: MapMan bin assignment (PLAZA 5.0)
Identifier: 16.11.4.2.1.11
Parent bin: RNA processing > organelle machinery > pre-mRNA splicing > mitochondrial RNA splicing > group-II intron splicing

Genes assigned to this bin (1):
- CDE04G2662
